A KEGG organism pathway
Organism: Sanguibacter biliveldensis (Prokaryotes > Bacteria > Actinomycetota > Sanguibacter)
The steps and any description are KEGG's general ones. This genome's genes are matched to them by orthology.
Only part of this genome's gene assignments is listed here.

[Genes]
  ligA (SANBI_001038): (GenBank) NAD-dependent DNA ligase LigA [K01972; EC 6.5.1.2]
  polA (SANBI_001985): (GenBank) DNA polymerase I [K02335; EC 2.7.7.7]
  SANBI_002721: ATP-dependent DNA helicase UvrD2 [K03657; EC 5.6.2.4]
  SANBI_002725: ATP-dependent DNA helicase [K03657; EC 5.6.2.4]
  pcrA (SANBI_002791): (GenBank) DNA helicase PcrA [K03657; EC 5.6.2.4]
  uvrB (SANBI_001979): excinuclease ABC subunit B [K03702]
  uvrC (SANBI_001969): excinuclease ABC subunit C [K03703]
  mfd (SANBI_000764): (GenBank) transcription-repair coupling factor [K03723; EC 5.6.2.4]
  SANBI_003089: DEAD/DEAH box helicase [K10843; EC 5.6.2.4]

Name of this pathway: Nucleotide excision repair - Sanguibacter biliveldensis
KEGG pathway sbil03420
Class: Genetic Information Processing > Replication and repair
